Set: MIRBASE_MIR8741
Species: Gossypium raimondii
Database: PlantGSEA
Description: Predicted targets of miR8741

Genes (14):
- Gorai.002G247100
- Gorai.009G166100
- Gorai.007G093200
- Gorai.002G069900
- Gorai.003G126000
- Gorai.010G157400
- Gorai.013G076300
- Gorai.009G202300
- Gorai.001G162900
- Gorai.009G347400
- Gorai.007G361600
- Gorai.005G003000
- Gorai.011G036400
- Gorai.011G144200
